Protein glycosylation in Micromonospora halophytica

Class: Protein modification. Proteins placed by automatic annotation (unreviewed entries).

Other members. Genes: GA0070560_10399 (A0A1C5H4X9)
